N-acetylneuraminate degradation in Streptomyces gilvosporeus

Class: Amino-sugar metabolism. Proteins placed by automatic annotation (unreviewed entries).

Sub-pathway: D-fructose 6-phosphate from N-acetylneuraminate
Step 5 of 5: glucosamine-6-phosphate deaminase (EC 3.5.99.6). Genes: nagB (B1H19_27045, A0A1V0TWM2)
  alpha-D-glucosamine 6-phosphate + H2O = beta-D-fructose 6-phosphate + NH4(+) [RHEA:12172]
